A KEGG organism pathway
Organism: Oratosquilla oratoria (Japanese mantis shrimp) (Eukaryotes > Animals > other Arthropods > Crustaceans)
The steps and any description are KEGG's general ones. This genome's genes are matched to them by orthology.
Only part of this genome's gene assignments is listed here.

## Reactions
* Malonyl-[acp] methyl ester => 3-Ketoglutaryl-[acp] methyl ester. Malonyl-[acp] methyl ester + Malonyl-[acyl-carrier protein] <=> 3-Ketoglutaryl-[acp] methyl ester + CO2 + Acyl-carrier protein (R10115, EC 2.3.1.179). Catalysed by 3-oxoacyl-[acyl-carrier-protein] synthase II: 143037887.
* Glutaryl-[acp] methyl ester => 3-Ketopimeloyl-[acp] methyl ester. Glutaryl-[acp] methyl ester + Malonyl-[acyl-carrier protein] <=> 3-Ketopimeloyl-[acp] methyl ester + CO2 + Acyl-carrier protein (R10119, EC 2.3.1.179). Catalysed by 3-oxoacyl-[acyl-carrier-protein] synthase II: 143037887.
* Biocytin => L-Lysine + Biotin. Biocytin + H2O <=> Biotin + L-Lysine (R01077, EC 3.5.1.12). Catalysed by biotinidase: 143025636.

Name of this pathway: Biotin metabolism - Oratosquilla oratoria (Japanese mantis shrimp)
KEGG pathway oot00780
Class: Metabolism > Metabolism of cofactors and vitamins
